L-phenylalanine biosynthesis in Kurthia sibirica

Class: Amino-acid biosynthesis. Proteins placed by automatic annotation (unreviewed entries).

Sub-pathway: phenylpyruvate from prephenate
Step 1 of 1: prephenate dehydratase (EC 4.2.1.51). Genes: pheA (DEX24_14000, A0A2U3AIE9)
  prephenate + H(+) = 3-phenylpyruvate + CO2 + H2O [RHEA:21648]
